L-fucose degradation in Niabella ginsenosidivorans

Class: Carbohydrate degradation. Proteins placed by automatic annotation (unreviewed entries).

Sub-pathway: L-lactaldehyde and glycerone phosphate from L-fucose
Step 1 of 3: L-fucose isomerase (EC 5.3.1.25). Genes: fucI (A8C56_13060, A0A1A9I299)
  L-fucose = L-fuculose [RHEA:17233]
